Organism: Tripterygium wilfordii
Source: MapMan bin assignment (PLAZA 5.0)

Genes assigned to this bin (1):
- TWI12G0539

MapMan bin: Cell cycle organisation > DNA replication > telomere replication > telomere integrity maintenance complex > component STN1
Identifier: 13.2.5.2.1
Parent bin: Cell cycle organisation > DNA replication > telomere replication > telomere integrity maintenance complex
